A KEGG organism pathway
Organism: Segniliparus rotundus (Prokaryotes > Bacteria > Actinomycetota > Segniliparus)
Genes are placed on KEGG's reference pathway by orthology. The organism may not use every step.

## Reaction sequence 1
Step 1: UDP-glucose <=> UDP-alpha-D-galactose (R00291, EC 5.1.3.2). Catalysed by UDP-glucose 4-epimerase: Srot_1276.
Step 2: UDP-alpha-D-galactose <=> UDP-alpha-D-galactofuranose (R00505, EC 5.4.99.9). Catalysed by UDP-galactopyranose mutase: Srot_0569.

## Further reactions
D-Galactose <=> alpha-D-Galactose (R10619, EC 5.1.3.3). Catalysed by aldose 1-epimerase: Srot_1442.
D-Tagatose 6-phosphate <=> D-Tagatose 1,6-bisphosphate. D-Tagatose 6-phosphate + ATP <=> D-Tagatose 1,6-bisphosphate + ADP (R03236, EC 2.7.1.11). Catalysed by ATP-dependent phosphofructokinase / diphosphate-dependent phosphofructokinase: Srot_1137.
alpha-D-Galactosyl-(1->3)-1D-myo-inositol <=> D-Galactose + myo-Inositol. alpha-D-Galactosyl-(1->3)-1D-myo-inositol + H2O <=> myo-Inositol + D-Galactose (R01194, EC 3.2.1.22). Catalysed by alpha-galactosidase: Srot_2765.
Raffinose => Sucrose. Raffinose + H2O <=> D-Galactose + Sucrose (R01103, EC 3.2.1.22). Catalysed by alpha-galactosidase: Srot_2765.
Sucrose => D-Glucose + D-Fructose. Sucrose + H2O <=> D-Fructose + D-Glucose (R00801, EC 3.2.1.20, 3.2.1.26). Catalysed by alpha-glucosidase: Srot_1385; beta-fructofuranosidase: Srot_1226.
Raffinose => Melibiose. Raffinose + H2O <=> Melibiose + D-Fructose (R02410, EC 3.2.1.26). Catalysed by beta-fructofuranosidase: Srot_1226.
Melibiose => D-Galactose + D-Glucose. Melibiose + H2O <=> D-Galactose + D-Glucose (R01101, EC 3.2.1.22). Catalysed by alpha-galactosidase: Srot_2765.
Stachyose => D-Galactose + Raffinose. Stachyose + H2O <=> Raffinose + D-Galactose (R03634, EC 3.2.1.22). Catalysed by alpha-galactosidase: Srot_2765.
Stachyose => D-Gal alpha 1->6D-Gal alpha 1->6D-Glucose. Stachyose + H2O <=> D-Gal alpha 1->6D-Gal alpha 1->6D-Glucose + D-Fructose (R03635, EC 3.2.1.26). Catalysed by beta-fructofuranosidase: Srot_1226.
D-Gal alpha 1->6D-Gal alpha 1->6D-Glucose => Melibiose + D-Galactose. D-Gal alpha 1->6D-Gal alpha 1->6D-Glucose + H2O <=> D-Galactose + Melibiose (R05549, EC 3.2.1.22). Catalysed by alpha-galactosidase: Srot_2765.
D-Glucose 1-phosphate <=> UDP-glucose. UTP + D-Glucose 1-phosphate <=> Diphosphate + UDP-glucose (R00289, EC 2.7.7.9). Catalysed by UTP--glucose-1-phosphate uridylyltransferase: Srot_0508.
3-beta-D-Galactosyl-sn-glycerol <=> Glycerol + D-Galactose. 3-beta-D-Galactosyl-sn-glycerol + H2O <=> D-Galactose + Glycerol (R01104, EC 3.2.1.22). Catalysed by alpha-galactosidase: Srot_2765.
Epimelibiose <=> D-Mannose + D-Galactose. Epimelibiose + H2O <=> D-Mannose + D-Galactose (R01329, EC 3.2.1.22). Catalysed by alpha-galactosidase: Srot_2765.
Melibiitol <=> D-Sorbitol + D-Galactose. Melibiitol + H2O <=> D-Sorbitol + D-Galactose (R02926, EC 3.2.1.22). Catalysed by alpha-galactosidase: Srot_2765.

The pathway described above: Galactose metabolism - Segniliparus rotundus
KEGG pathway srt00052
Class: Metabolism > Carbohydrate metabolism

## Modules complete in this genome
UDP-Galf biosynthesis, UDP-Glc => UDP-Galf (M01004)
